# LOC_Os12g18150 targets (part 2 of 2)

Organism: Oryza sativa Japonica Group
Source: PlantRegMap

Genes with the motif in their promoter, continued:
LOC_Os06g11180, LOC_Os06g11200, LOC_Os06g11260, LOC_Os06g11290, LOC_Os06g11380, LOC_Os06g11590, LOC_Os06g12330, LOC_Os06g13160, LOC_Os06g13860, LOC_Os06g13920, LOC_Os06g13999, LOC_Os06g14050, LOC_Os06g14210, LOC_Os06g14240, LOC_Os06g14350, LOC_Os06g15210, LOC_Os06g15280, LOC_Os06g15720, LOC_Os06g15995, LOC_Os06g16020, LOC_Os06g16140, LOC_Os06g16240, LOC_Os06g16250, LOC_Os06g16600, LOC_Os06g17050,
LOC_Os06g17070, LOC_Os06g17090, LOC_Os06g17800, LOC_Os06g17880, LOC_Os06g18940, LOC_Os06g19320, LOC_Os06g20020, LOC_Os06g20030, LOC_Os06g20110, LOC_Os06g20150, LOC_Os06g20230, LOC_Os06g20740, LOC_Os06g20750, LOC_Os06g21230, LOC_Os06g21240, LOC_Os06g21260, LOC_Os06g21750, LOC_Os06g21990, LOC_Os06g22110, LOC_Os06g22220, LOC_Os06g22260, LOC_Os06g22340, LOC_Os06g22470, LOC_Os06g23150, LOC_Os06g23360,
LOC_Os06g23504, LOC_Os06g24370, LOC_Os06g25240, LOC_Os06g27720, LOC_Os06g27800, LOC_Os06g27810, LOC_Os06g27890, LOC_Os06g28330, LOC_Os06g28390, LOC_Os06g28410, LOC_Os06g28430, LOC_Os06g28750, LOC_Os06g28770, LOC_Os06g28970, LOC_Os06g29080, LOC_Os06g29250, LOC_Os06g30070, LOC_Os06g30080, LOC_Os06g30230, LOC_Os06g30370, LOC_Os06g30700, LOC_Os06g30710, LOC_Os06g31450, LOC_Os06g32740, LOC_Os06g34150,
LOC_Os06g34250, LOC_Os06g34560, LOC_Os06g34600, LOC_Os06g35050, LOC_Os06g35100, LOC_Os06g35130, LOC_Os06g35400, LOC_Os06g36010, LOC_Os06g36020, LOC_Os06g36420, LOC_Os06g37364, LOC_Os06g37640, LOC_Os06g38019, LOC_Os06g38040, LOC_Os06g38240, LOC_Os06g38294, LOC_Os06g38310, LOC_Os06g38380, LOC_Os06g38390, LOC_Os06g39020, LOC_Os06g39250, LOC_Os06g39370, LOC_Os06g39830, LOC_Os06g39880, LOC_Os06g40490,
LOC_Os06g40760, LOC_Os06g40930, LOC_Os06g41710, LOC_Os06g41760, LOC_Os06g41790, LOC_Os06g42164, LOC_Os06g43020, LOC_Os06g43350, LOC_Os06g43490, LOC_Os06g43660, LOC_Os06g43840, LOC_Os06g43990, LOC_Os06g44020, LOC_Os06g44040, LOC_Os06g44380, LOC_Os06g45180, LOC_Os06g45210, LOC_Os06g45290, LOC_Os06g45310, LOC_Os06g45410, LOC_Os06g45560, LOC_Os06g45650, LOC_Os06g45690, LOC_Os06g45940, LOC_Os06g47000,
LOC_Os06g47100, LOC_Os06g47270, LOC_Os06g47570, LOC_Os06g48030, LOC_Os06g48190, LOC_Os06g48520, LOC_Os06g48889, LOC_Os06g48960, LOC_Os06g49000, LOC_Os06g49180, LOC_Os06g49880, LOC_Os06g50240, LOC_Os06g50430, LOC_Os06g51230, LOC_Os06g51490, LOC_Os07g01620, LOC_Os07g02120, LOC_Os07g02530, LOC_Os07g02910, LOC_Os07g03297, LOC_Os07g03390, LOC_Os07g03476, LOC_Os07g03760, LOC_Os07g03849, LOC_Os07g04060,
LOC_Os07g04250, LOC_Os07g04350, LOC_Os07g04430, LOC_Os07g04450, LOC_Os07g04490, LOC_Os07g04820, LOC_Os07g05174, LOC_Os07g05190, LOC_Os07g05600, LOC_Os07g05840, LOC_Os07g06420, LOC_Os07g06660, LOC_Os07g07094, LOC_Os07g07460, LOC_Os07g07950, LOC_Os07g08180, LOC_Os07g08440, LOC_Os07g08510, LOC_Os07g08630, LOC_Os07g09760, LOC_Os07g10920, LOC_Os07g11270, LOC_Os07g11830, LOC_Os07g12190, LOC_Os07g12260,
LOC_Os07g12270, LOC_Os07g12840, LOC_Os07g12850, LOC_Os07g12970, LOC_Os07g12980, LOC_Os07g13050, LOC_Os07g13400, LOC_Os07g13490, LOC_Os07g13540, LOC_Os07g15760, LOC_Os07g15830, LOC_Os07g17130, LOC_Os07g17230, LOC_Os07g17260, LOC_Os07g17550, LOC_Os07g17640, LOC_Os07g18020, LOC_Os07g18370, LOC_Os07g18560, LOC_Os07g18660, LOC_Os07g18780, LOC_Os07g18930, LOC_Os07g19110, LOC_Os07g20390, LOC_Os07g20660,
LOC_Os07g20730, LOC_Os07g20860, LOC_Os07g22170, LOC_Os07g22710, LOC_Os07g23400, LOC_Os07g23730, LOC_Os07g24140, LOC_Os07g24270, LOC_Os07g24780, LOC_Os07g24870, LOC_Os07g25290, LOC_Os07g25600, LOC_Os07g25690, LOC_Os07g25840, LOC_Os07g25890, LOC_Os07g26160, LOC_Os07g26500, LOC_Os07g26640, LOC_Os07g26750, LOC_Os07g26840, LOC_Os07g27240, LOC_Os07g27340, LOC_Os07g27420, LOC_Os07g27500, LOC_Os07g27610,
LOC_Os07g29370, LOC_Os07g29780, LOC_Os07g30240, LOC_Os07g30660, LOC_Os07g31210, LOC_Os07g31230, LOC_Os07g31240, LOC_Os07g31360, LOC_Os07g31500, LOC_Os07g31540, LOC_Os07g32040, LOC_Os07g32050, LOC_Os07g32080, LOC_Os07g32340, LOC_Os07g32380, LOC_Os07g33070, LOC_Os07g33310, LOC_Os07g34290, LOC_Os07g34850, LOC_Os07g34870, LOC_Os07g35390, LOC_Os07g36430, LOC_Os07g37220, LOC_Os07g37620, LOC_Os07g38280,
LOC_Os07g38410, LOC_Os07g38550, LOC_Os07g39720, LOC_Os07g40200, LOC_Os07g40310, LOC_Os07g40890, LOC_Os07g41014, LOC_Os07g41460, LOC_Os07g42234, LOC_Os07g42420, LOC_Os07g42540, LOC_Os07g42610, LOC_Os07g42626, LOC_Os07g42820, LOC_Os07g43010, LOC_Os07g43360, LOC_Os07g44330, LOC_Os07g44650, LOC_Os07g45000, LOC_Os07g45150, LOC_Os07g45340, LOC_Os07g45430, LOC_Os07g45530, LOC_Os07g45600, LOC_Os07g45980,
LOC_Os07g46080, LOC_Os07g46240, LOC_Os07g46520, LOC_Os07g47100, LOC_Os07g47850, LOC_Os07g47860, LOC_Os07g47990, LOC_Os07g49080, LOC_Os07g49100, LOC_Os07g49210, LOC_Os08g01550, LOC_Os08g01950, LOC_Os08g02020, LOC_Os08g02330, LOC_Os08g02550, LOC_Os08g02740, LOC_Os08g02860, LOC_Os08g03450, LOC_Os08g03490, LOC_Os08g04070, LOC_Os08g04939, LOC_Os08g05170, LOC_Os08g05650, LOC_Os08g06120, LOC_Os08g06130,
LOC_Os08g06180, LOC_Os08g06260, LOC_Os08g06270, LOC_Os08g06470, LOC_Os08g06550, LOC_Os08g06710, LOC_Os08g06780, LOC_Os08g06790, LOC_Os08g07260, LOC_Os08g07900, LOC_Os08g07940, LOC_Os08g08250, LOC_Os08g08586, LOC_Os08g08910, LOC_Os08g09480, LOC_Os08g10120, LOC_Os08g10300, LOC_Os08g10440, LOC_Os08g10820, LOC_Os08g11020, LOC_Os08g11920, LOC_Os08g11960, LOC_Os08g12140, LOC_Os08g12420, LOC_Os08g12850,
LOC_Os08g12950, LOC_Os08g13630, LOC_Os08g14300, LOC_Os08g14990, LOC_Os08g15070, LOC_Os08g15149, LOC_Os08g15450, LOC_Os08g15590, LOC_Os08g16050, LOC_Os08g16130, LOC_Os08g16230, LOC_Os08g16940, LOC_Os08g17490, LOC_Os08g17940, LOC_Os08g19140, LOC_Os08g19710, LOC_Os08g20190, LOC_Os08g20359, LOC_Os08g20379, LOC_Os08g21390, LOC_Os08g21720, LOC_Os08g22004, LOC_Os08g23030, LOC_Os08g23130, LOC_Os08g23200,
LOC_Os08g23210, LOC_Os08g23520, LOC_Os08g23740, LOC_Os08g23990, LOC_Os08g24300, LOC_Os08g24460, LOC_Os08g24470, LOC_Os08g24946, LOC_Os08g25060, LOC_Os08g25270, LOC_Os08g25290, LOC_Os08g25370, LOC_Os08g25820, LOC_Os08g26110, LOC_Os08g26320, LOC_Os08g26470, LOC_Os08g26560, LOC_Os08g26880, LOC_Os08g26940, LOC_Os08g27010, LOC_Os08g27020, LOC_Os08g27130, LOC_Os08g27420, LOC_Os08g28700, LOC_Os08g28860,
LOC_Os08g29050, LOC_Os08g29460, LOC_Os08g29750, LOC_Os08g30960, LOC_Os08g31010, LOC_Os08g31040, LOC_Os08g31350, LOC_Os08g31569, LOC_Os08g32190, LOC_Os08g32530, LOC_Os08g32870, LOC_Os08g32930, LOC_Os08g33600, LOC_Os08g33610, LOC_Os08g33730, LOC_Os08g33780, LOC_Os08g34030, LOC_Os08g34330, LOC_Os08g34340, LOC_Os08g34380, LOC_Os08g34410, LOC_Os08g35020, LOC_Os08g35210, LOC_Os08g35500, LOC_Os08g35550,
LOC_Os08g36390, LOC_Os08g36420, LOC_Os08g36510, LOC_Os08g36600, LOC_Os08g36660, LOC_Os08g36860, LOC_Os08g36880, LOC_Os08g36900, LOC_Os08g37270, LOC_Os08g38000, LOC_Os08g38210, LOC_Os08g38540, LOC_Os08g38740, LOC_Os08g38760, LOC_Os08g38940, LOC_Os08g39180, LOC_Os08g39200, LOC_Os08g40100, LOC_Os08g40380, LOC_Os08g40590, LOC_Os08g40690, LOC_Os08g40750, LOC_Os08g40880, LOC_Os08g40970, LOC_Os08g41200,
LOC_Os08g41210, LOC_Os08g41340, LOC_Os08g41489, LOC_Os08g41540, LOC_Os08g41700, LOC_Os08g42000, LOC_Os08g42020, LOC_Os08g42160, LOC_Os08g42930, LOC_Os08g43430, LOC_Os08g43640, LOC_Os08g44190, LOC_Os08g44470, LOC_Os08g44810, LOC_Os08g45270, LOC_Os09g01420, LOC_Os09g01720, LOC_Os09g02130, LOC_Os09g02814, LOC_Os09g03100, LOC_Os09g03900, LOC_Os09g04380, LOC_Os09g04490, LOC_Os09g04750, LOC_Os09g05110,
LOC_Os09g06740, LOC_Os09g07380, LOC_Os09g07614, LOC_Os09g07640, LOC_Os09g07880, LOC_Os09g08480, LOC_Os09g08520, LOC_Os09g08550, LOC_Os09g09090, LOC_Os09g09130, LOC_Os09g09490, LOC_Os09g09650, LOC_Os09g11005, LOC_Os09g11050, LOC_Os09g11090, LOC_Os09g11510, LOC_Os09g12430, LOC_Os09g12480, LOC_Os09g13380, LOC_Os09g14640, LOC_Os09g14650, LOC_Os09g15260, LOC_Os09g15330, LOC_Os09g15350, LOC_Os09g16430,
LOC_Os09g16550, LOC_Os09g16670, LOC_Os09g17530, LOC_Os09g17540, LOC_Os09g17810, LOC_Os09g17880, LOC_Os09g18120, LOC_Os09g18410, LOC_Os09g19150, LOC_Os09g19950, LOC_Os09g20380, LOC_Os09g20410, LOC_Os09g20540, LOC_Os09g21210, LOC_Os09g21390, LOC_Os09g21500, LOC_Os09g22090, LOC_Os09g22220, LOC_Os09g23070, LOC_Os09g23230, LOC_Os09g23530, LOC_Os09g23550, LOC_Os09g23770, LOC_Os09g24480, LOC_Os09g24910,
LOC_Os09g25480, LOC_Os09g26670, LOC_Os09g26730, LOC_Os09g26790, LOC_Os09g26900, LOC_Os09g27470, LOC_Os09g27734, LOC_Os09g28000, LOC_Os09g28090, LOC_Os09g29010, LOC_Os09g30510, LOC_Os09g31270, LOC_Os09g32550, LOC_Os09g32640, LOC_Os09g34150, LOC_Os09g35760, LOC_Os09g35960, LOC_Os09g36140, LOC_Os09g36240, LOC_Os09g36580, LOC_Os09g36760, LOC_Os09g37390, LOC_Os09g37530, LOC_Os09g38070, LOC_Os09g38110,
LOC_Os09g38580, LOC_Os09g39560, LOC_Os09g39850, LOC_Os09g39930, LOC_Os10g01940, LOC_Os10g02070, LOC_Os10g02210, LOC_Os10g02240, LOC_Os10g02250, LOC_Os10g02560, LOC_Os10g02890, LOC_Os10g03110, LOC_Os10g03830, LOC_Os10g04074, LOC_Os10g04316, LOC_Os10g04410, LOC_Os10g04560, LOC_Os10g04600, LOC_Os10g04620, LOC_Os10g05650, LOC_Os10g05880, LOC_Os10g06240, LOC_Os10g06300, LOC_Os10g06350, LOC_Os10g06400,
LOC_Os10g06450, LOC_Os10g06560, LOC_Os10g06610, LOC_Os10g07114, LOC_Os10g07120, LOC_Os10g07556, LOC_Os10g07612, LOC_Os10g08080, LOC_Os10g08500, LOC_Os10g08599, LOC_Os10g08950, LOC_Os10g09030, LOC_Os10g09370, LOC_Os10g09990, LOC_Os10g10110, LOC_Os10g10260, LOC_Os10g10270, LOC_Os10g10360, LOC_Os10g10724, LOC_Os10g10929, LOC_Os10g10938, LOC_Os10g11110, LOC_Os10g11180, LOC_Os10g11630, LOC_Os10g11680,
LOC_Os10g11844, LOC_Os10g11990, LOC_Os10g12460, LOC_Os10g12750, LOC_Os10g13310, LOC_Os10g13630, LOC_Os10g13670, LOC_Os10g13960, LOC_Os10g14011, LOC_Os10g14990, LOC_Os10g16800, LOC_Os10g17300, LOC_Os10g17370, LOC_Os10g17440, LOC_Os10g18010, LOC_Os10g18026, LOC_Os10g18550, LOC_Os10g18630, LOC_Os10g18880, LOC_Os10g18910, LOC_Os10g19030, LOC_Os10g19338, LOC_Os10g19894, LOC_Os10g20570, LOC_Os10g21240,
LOC_Os10g21730, LOC_Os10g21740, LOC_Os10g21800, LOC_Os10g21860, LOC_Os10g22270, LOC_Os10g22380, LOC_Os10g22460, LOC_Os10g23910, LOC_Os10g24220, LOC_Os10g24330, LOC_Os10g24340, LOC_Os10g24350, LOC_Os10g24530, LOC_Os10g24890, LOC_Os10g25810, LOC_Os10g25980, LOC_Os10g25990, LOC_Os10g26000, LOC_Os10g26020, LOC_Os10g26230, LOC_Os10g26540, LOC_Os10g26960, LOC_Os10g28050, LOC_Os10g28490, LOC_Os10g28665,
LOC_Os10g29020, LOC_Os10g29390, LOC_Os10g29850, LOC_Os10g30530, LOC_Os10g30800, LOC_Os10g30900, LOC_Os10g30970, LOC_Os10g31090, LOC_Os10g31130, LOC_Os10g31200, LOC_Os10g31420, LOC_Os10g31620, LOC_Os10g31750, LOC_Os10g32160, LOC_Os10g32710, LOC_Os10g33370, LOC_Os10g33530, LOC_Os10g33720, LOC_Os10g33930, LOC_Os10g34000, LOC_Os10g34083, LOC_Os10g34290, LOC_Os10g34300, LOC_Os10g34730, LOC_Os10g35020,
LOC_Os10g35490, LOC_Os10g35720, LOC_Os10g35980, LOC_Os10g36060, LOC_Os10g36520, LOC_Os10g37079, LOC_Os10g37370, LOC_Os10g37610, LOC_Os10g37970, LOC_Os10g38020, LOC_Os10g38090, LOC_Os10g38340, LOC_Os10g38470, LOC_Os10g38660, LOC_Os10g38920, LOC_Os10g39110, LOC_Os10g39140, LOC_Os10g39170, LOC_Os10g39310, LOC_Os10g39810, LOC_Os10g39890, LOC_Os10g39950, LOC_Os10g39970, LOC_Os10g40030, LOC_Os10g40400,
LOC_Os10g40420, LOC_Os10g40640, LOC_Os10g40824, LOC_Os10g41290, LOC_Os10g41350, LOC_Os10g41400, LOC_Os10g42080, LOC_Os10g42090, LOC_Os10g42160, LOC_Os10g42550, LOC_Os10g42670, LOC_Os11g01040, LOC_Os11g01200, LOC_Os11g01290, LOC_Os11g02000, LOC_Os11g02210, LOC_Os11g02410, LOC_Os11g02500, LOC_Os11g02600, LOC_Os11g02910, LOC_Os11g03020, LOC_Os11g03540, LOC_Os11g03700, LOC_Os11g04650, LOC_Os11g04670,
LOC_Os11g04954, LOC_Os11g04960, LOC_Os11g05340, LOC_Os11g05400, LOC_Os11g05410, LOC_Os11g05600, LOC_Os11g06259, LOC_Os11g06268, LOC_Os11g06400, LOC_Os11g06560, LOC_Os11g06750, LOC_Os11g06770, LOC_Os11g06960, LOC_Os11g07020, LOC_Os11g07240, LOC_Os11g07250, LOC_Os11g07600, LOC_Os11g08760, LOC_Os11g09010, LOC_Os11g09370, LOC_Os11g09580, LOC_Os11g09780, LOC_Os11g09830, LOC_Os11g10080, LOC_Os11g10180,
LOC_Os11g10280, LOC_Os11g10290, LOC_Os11g10340, LOC_Os11g10980, LOC_Os11g11090, LOC_Os11g11440, LOC_Os11g11740, LOC_Os11g11770, LOC_Os11g12020, LOC_Os11g12080, LOC_Os11g12220, LOC_Os11g12620, LOC_Os11g12760, LOC_Os11g12810, LOC_Os11g12874, LOC_Os11g13760, LOC_Os11g13870, LOC_Os11g13900, LOC_Os11g13910, LOC_Os11g14190, LOC_Os11g14520, LOC_Os11g14760, LOC_Os11g14840, LOC_Os11g15170, LOC_Os11g15624,
LOC_Os11g16390, LOC_Os11g17360, LOC_Os11g17450, LOC_Os11g17980, LOC_Os11g18270, LOC_Os11g18382, LOC_Os11g18480, LOC_Os11g18800, LOC_Os11g18820, LOC_Os11g19350, LOC_Os11g19470, LOC_Os11g19560, LOC_Os11g19650, LOC_Os11g20040, LOC_Os11g20050, LOC_Os11g22330, LOC_Os11g22360, LOC_Os11g22870, LOC_Os11g22880, LOC_Os11g22890, LOC_Os11g22960, LOC_Os11g23060, LOC_Os11g23070, LOC_Os11g23860, LOC_Os11g24110,
LOC_Os11g24500, LOC_Os11g24510, LOC_Os11g24550, LOC_Os11g24640, LOC_Os11g25490, LOC_Os11g25550, LOC_Os11g25660, LOC_Os11g26180, LOC_Os11g26210, LOC_Os11g26810, LOC_Os11g26940, LOC_Os11g27670, LOC_Os11g27750, LOC_Os11g27780, LOC_Os11g27870, LOC_Os11g27920, LOC_Os11g29170, LOC_Os11g29230, LOC_Os11g31040, LOC_Os11g31320, LOC_Os11g32060, LOC_Os11g32140, LOC_Os11g32500, LOC_Os11g32590, LOC_Os11g32820,
LOC_Os11g32840, LOC_Os11g32940, LOC_Os11g33230, LOC_Os11g34280, LOC_Os11g34660, LOC_Os11g34824, LOC_Os11g35610, LOC_Os11g35910, LOC_Os11g35980, LOC_Os11g36100, LOC_Os11g36160, LOC_Os11g36860, LOC_Os11g37100, LOC_Os11g37180, LOC_Os11g37260, LOC_Os11g37640, LOC_Os11g37790, LOC_Os11g37860, LOC_Os11g38010, LOC_Os11g38340, LOC_Os11g38560, LOC_Os11g38750, LOC_Os11g39280, LOC_Os11g39430, LOC_Os11g39730,
LOC_Os11g39820, LOC_Os11g40570, LOC_Os11g40900, LOC_Os11g40910, LOC_Os11g41070, LOC_Os11g41410, LOC_Os11g41430, LOC_Os11g41490, LOC_Os11g41710, LOC_Os11g41770, LOC_Os11g41890, LOC_Os11g42000, LOC_Os11g42510, LOC_Os11g42540, LOC_Os11g42730, LOC_Os11g43110, LOC_Os11g43560, LOC_Os11g43640, LOC_Os11g44590, LOC_Os11g44770, LOC_Os11g44780, LOC_Os11g44940, LOC_Os11g45010, LOC_Os11g45070, LOC_Os11g45100,
LOC_Os11g45390, LOC_Os11g45460, LOC_Os11g45600, LOC_Os11g45610, LOC_Os11g46030, LOC_Os11g46080, LOC_Os11g47310, LOC_Os11g47510, LOC_Os11g47800, LOC_Os11g47920, LOC_Os11g47970, LOC_Os12g01030, LOC_Os12g01200, LOC_Os12g01700, LOC_Os12g01922, LOC_Os12g02160, LOC_Os12g02430, LOC_Os12g03290, LOC_Os12g03350, LOC_Os12g03800, LOC_Os12g03960, LOC_Os12g04130, LOC_Os12g04380, LOC_Os12g04630, LOC_Os12g05110,
LOC_Os12g05120, LOC_Os12g05130, LOC_Os12g05330, LOC_Os12g05540, LOC_Os12g05580, LOC_Os12g05590, LOC_Os12g05730, LOC_Os12g05940, LOC_Os12g05960, LOC_Os12g06020, LOC_Os12g06150, LOC_Os12g06290, LOC_Os12g06420, LOC_Os12g06630, LOC_Os12g07190, LOC_Os12g07230, LOC_Os12g07560, LOC_Os12g07874, LOC_Os12g07910, LOC_Os12g08950, LOC_Os12g09020, LOC_Os12g09400, LOC_Os12g09410, LOC_Os12g09590, LOC_Os12g09660,
LOC_Os12g10320, LOC_Os12g10340, LOC_Os12g10350, LOC_Os12g10380, LOC_Os12g10620, LOC_Os12g10660, LOC_Os12g11310, LOC_Os12g11370, LOC_Os12g11420, LOC_Os12g11780, LOC_Os12g12180, LOC_Os12g12280, LOC_Os12g12740, LOC_Os12g12810, LOC_Os12g12854, LOC_Os12g13140, LOC_Os12g13209, LOC_Os12g13445, LOC_Os12g13450, LOC_Os12g13580, LOC_Os12g14224, LOC_Os12g14280, LOC_Os12g14340, LOC_Os12g15460, LOC_Os12g15790,
LOC_Os12g15990, LOC_Os12g16070, LOC_Os12g16340, LOC_Os12g16350, LOC_Os12g17330, LOC_Os12g17550, LOC_Os12g18070, LOC_Os12g18080, LOC_Os12g18160, LOC_Os12g18170, LOC_Os12g18190, LOC_Os12g18470, LOC_Os12g18510, LOC_Os12g18660, LOC_Os12g19180, LOC_Os12g19950, LOC_Os12g19990, LOC_Os12g20000, LOC_Os12g20169, LOC_Os12g22330, LOC_Os12g22520, LOC_Os12g22550, LOC_Os12g22630, LOC_Os12g22800, LOC_Os12g22940,
LOC_Os12g23090, LOC_Os12g24050, LOC_Os12g24490, LOC_Os12g24500, LOC_Os12g24510, LOC_Os12g24710, LOC_Os12g24820, LOC_Os12g24970, LOC_Os12g25470, LOC_Os12g25630, LOC_Os12g25810, LOC_Os12g27254, LOC_Os12g27330, LOC_Os12g28500, LOC_Os12g29080, LOC_Os12g29110, LOC_Os12g29120, LOC_Os12g30020, LOC_Os12g30650, LOC_Os12g30930, LOC_Os12g31460, LOC_Os12g31800, LOC_Os12g32050, LOC_Os12g32210, LOC_Os12g32240,
LOC_Os12g32370, LOC_Os12g32400, LOC_Os12g33210, LOC_Os12g33730, LOC_Os12g33954, LOC_Os12g34092, LOC_Os12g34154, LOC_Os12g34870, LOC_Os12g34940, LOC_Os12g35050, LOC_Os12g35220, LOC_Os12g35250, LOC_Os12g36340, LOC_Os12g36670, LOC_Os12g36735, LOC_Os12g37560, LOC_Os12g37600, LOC_Os12g38400, LOC_Os12g38860, LOC_Os12g39120, LOC_Os12g39380, LOC_Os12g39780, LOC_Os12g40160, LOC_Os12g40530, LOC_Os12g40950,
LOC_Os12g41180, LOC_Os12g41350, LOC_Os12g41750, LOC_Os12g41760, LOC_Os12g42820, LOC_Os12g42830, LOC_Os12g42930, LOC_Os12g44020, LOC_Os12g44150
